Gut microbiome atlas model msp_1135, a genome-scale metabolic model of unclassified Clostridiales 2 (metagenomic species pangenome msp_1135): subsystems with one or two reactions
The model file names no subsystems; reactions are grouped by the subsystem or pathway that their identifiers have in BiGG, VMH, KEGG or MetaCyc, so a group may be only a fragment of its pathway.

(aminomethyl)phosphonate degradation
1. Pyrophosphate phosphohydrolase (rxn00001), EC 3.6.1.1
   H2O + PPi → 2 Phosphate + 2 H+  (cytosol)

Vitamin B6 metabolism
1. ATP:pyridoxal 5'-phosphotransferase (rxn00124), EC 2.7.1.35
   ATP + Pyridoxal → ADP + Pyridoxal phosphate  (cytosol)

pyruvate fermentation to acetate and lactate I
1. pyruvate:NAD+ 2-oxidoreductase (CoA-acetylating) (rxn00154), EC 1.2.4.1, 1.8.1.4, 2.3.1.12, 1.2.1.51
   NAD + CoA + Pyruvate → NADH + CO2 + Acetyl-CoA  (cytosol)

superoxide radicals degradation
1. Superoxide:superoxide oxidoreductase (rxn00206), EC 1.15.1.1
   2 O2- → O2 + H2O2  (cytosol)

D-Alanine metabolism
1. L-Alanine racemase (rxn00283), EC 5.1.1.1
   L-Alanine ⇌ D-Alanine  (cytosol)
2. D-AlanineD-Alanine ligase (ADP-forming) (rxn00851), EC 6.3.2.4
   ATP + 2 D-Alanine → ADP + Phosphate + H+ + Ala-Ala  (cytosol)

superpathway of chorismate metabolism
1. GTP 7,8-8,9-dihydrolase (rxn00299), EC 3.5.4.16
   H2O + GTP → Formate + H+ + 7,8-Dihydroneopterin 3'-triphosphate  (cytosol)

beta-Alanine metabolism
1. L-Aspartate 1-carboxy-lyase (rxn00346), EC 4.1.1.11, 4.1.1.15
   L-Aspartate + H+ → CO2 + beta-Alanine  (cytosol)
2. (R)-Pantoate:beta-alanine ligase (AMP-forming) (rxn01791), EC 6.3.2.1
   ATP + beta-Alanine + Pantoate → PPi + AMP + PAN  (cytosol)

S-methyl-5-thio-alpha-D-ribose 1-phosphate degradation II
1. O-Acetyl-L-homoserine acetate-lyase (adding methanethiol) (rxn00453), EC 2.5.1.49, 4.2.99.10
   MTTL + O-Acetyl-L-homoserine → Acetate + L-Methionine + H+  (cytosol)

Nitrogen metabolism
1. Ferrocytochrome-c:oxygen oxidoreductase (rxn00567), EC 1.7.2.1
   2 H+ + Nitrite + Cytochrome c2+ → H2O + Cytochrome c3+ + NO  (cytosol)
2. Ammonia:ferredoxin oxidoreductase (rxn05893), EC 1.7.7.1
   8 H+ + Nitrite + 6 Reducedferredoxin → 2 H2O + NH3 + 6 Oxidizedferredoxin  (cytosol)

guaiacol biosynthesis
1. S-Adenosyl-L-methionine:catechol O-methyltransferase (rxn00596), EC 2.1.1.6
   S-Adenosyl-L-methionine + Catechol → S-Adenosyl-homocysteine + H+ + Guaiacol  (cytosol)

Carbon fixation in photosynthetic organisms
1. D-Fructose 6-phosphate:D-glyceraldehyde-3-phosphate glycolaldehyde (rxn00785), EC 2.2.1.1
   D-fructose-6-phosphate + Glyceraldehyde3-phosphate ⇌ D-Xylulose5-phosphate + D-Erythrose4-phosphate  (cytosol)
2. Sedoheptulose 1,7-bisphosphate D-glyceraldehyde-3-phosphate-lyase (rxn01334), EC 4.1.2.13
   Sedoheptulose 1,7-bisphosphate ⇌ Glycerone-phosphate + D-Erythrose4-phosphate  (cytosol)

Butanoate metabolism
1. butyraldehyde:NAD+ oxidoreductase (CoA-acetylating) (rxn00869), EC 1.2.1.10, 1.2.1.57
   NAD + CoA + Butanal → NADH + H+ + Butyryl-CoA  (cytosol)

Toluene degradation
1. 4-hydroxybenzaldehyde:NAD+ oxidoreductase (rxn00957), EC 1.2.1.28, 1.2.1.64, 1.2.1.67
   H2O + NAD + p-Hydroxybenzaldehyde → NADH + 2 H+ + 4-Hydroxybenzoate  (cytosol)

Synthesis and degradation of ketone bodies
1. (S)-3-Hydroxy-3-methylglutaryl-CoA acetoacetate-lyase (rxn00991), EC 4.1.3.4
   HMG-CoA ⇌ Acetyl-CoA + Acetoacetate  (cytosol)

succinoglycan biosynthesis
1. UDP galactose:undecaprenyl-phosphate galactose phosphotransferase (rxn01119), EC 2.7.8.6
   UDP-galactose + Undecaprenylphosphate ⇌ UMP + alpha-D-Galactosyl-diphosphoundecaprenol  (cytosol)

Pentose and glucuronate interconversions
1. 2-Dehydro-3-deoxy-D-gluconate:NAD+ 5-oxidoreductase (rxn01124), EC 1.1.1.125, 1.1.1.127
   NADH + H+ + 2,5-Diketo-3-deoxy-D-gluconate → NAD + 2-keto-3-deoxygluconate  (cytosol)

L-idonate degradation
1. D-Gluconate:NAD+ 5-oxidoreductase (rxn01276), EC 1.1.1.69
   NADH + H+ + 5-Dehydrogluconate → NAD + GLCN  (cytosol)
2. D-Gluconate:NADP+ 5-oxidoreductase (rxn01278), EC 1.1.1.69
   NADPH + H+ + 5-Dehydrogluconate → NADP + GLCN  (cytosol)

sedoheptulose bisphosphate bypass
1. ATP:Sedoheptulose 7-phosphate 1-phosphotransferase (rxn01343), EC 2.7.1.11
   ATP + Sedoheptulose7-phosphate → ADP + Sedoheptulose 1,7-bisphosphate  (cytosol)

L-lysine biosynthesis I
1. L-Aspartate-4-semialdehyde hydro-lyase (adding pyruvate and (rxn01644), EC 4.2.1.52
   Pyruvate + L-Aspartate4-semialdehyde → 2 H2O + H+ + Dihydrodipicolinate  (cytosol)

Cyanoamino acid metabolism
1. amygdalin beta-glucosidase (rxn02139), EC 3.2.1.117
   H2O + (R)-Amygdalin → D-Glucose + (R)-Prunasin  (cytosol)
2. (R)-Prunasin beta-D-glucohydrolase (rxn01860), EC 3.2.1.118
   H2O + (R)-Prunasin → D-Glucose + Mandelonitrile  (cytosol)

Fructose and mannose metabolism
1. Protein-N(pai)-phosphohistidine:sugar N(pai)-phosphotransferase (rxn06348), EC 2.7.1.69
   H+ + D-Fructose + Protein N-pros-phosphohistidine → D-fructose-1-phosphate + Protein histidine  (cytosol)
2. D-Fructose 1-phosphate D-glyceraldehyde-3-phosphate-lyase (rxn01870), EC 4.1.2.13
   D-fructose-1-phosphate → Glycerone-phosphate + D-Glyceraldehyde  (cytosol)

Phosphonate and phosphinate metabolism
1. CTP:choline-phosphate cytidylyltransferase (rxn01885), EC 2.7.7.15
   CTP + H+ + 2-Trimethylaminoethylphosphonate ⇌ PPi + CMP-2-trimethylaminoethylphosphonate  (cytosol)

glycocholate metabolism (bacteria)
1. 3alpha,7alpha,12alpha-Trihydroxy-5beta-cholanate:NAD+ (rxn02012), EC 1.1.1.159
   NADH + H+ + 3alpha,12alpha-Dihydroxy-7-oxo-5beta-cholanate → NAD + Cholate  (cytosol)

Sphingolipid metabolism
1. beta-D-Galactosyl-1,4-beta-D-glucosylceramide galactohydrolase (rxn02409), EC 3.2.1.23
   H2O + LacCer → beta D-Galactose + Glucocerebroside  (cytosol)
2. beta-D-Galactosyl-1,4-beta-D-glucosylceramide galactohydrolase (rxn11567), EC 3.2.1.23
   H2O + LacCer → Galactose + Glucocerebroside  (cytosol)

Aminobenzoate degradation
1. anthranilyl-CoA,NADH:oxygen oxidoreductase (de-aromatizing) (rxn02808), EC 1.14.13.40
   2 NADH + O2 + 2 H+ + Anthranilyl-CoA → H2O + 2 NAD + 2-Amino-5-oxo-cyclohex-1-enecarboxy-CoA  (cytosol)
2. anthranilyl-CoA,NADH:oxygen oxidoreductase (de-aromatizing) (rxn02809), EC 1.14.13.40
   2 NADPH + O2 + 2 H+ + Anthranilyl-CoA → H2O + 2 NADP + 2-Amino-5-oxo-cyclohex-1-enecarboxy-CoA  (cytosol)

D-Arginine and D-ornithine metabolism
1. D-threo-2,4-diaminopentanoate:NADP+ oxidoreductase(phosphorylating) (rxn02931), EC 1.2.1.12, 1.4.1.12
   H2O + NADP + 2,4-Diaminopentanoate ⇌ NADPH + NH3 + H+ + 2-Amino-4-oxopentanoate  (cytosol)

Steroid hormone biosynthesis
1. rxn03258, EC 2.1.1.6
   S-Adenosyl-L-methionine + 2-Hydroxyestrone → S-Adenosyl-homocysteine + H+ + 2-Methoxyestrone  (cytosol)
2. rxn03260, EC 2.1.1.-
   S-Adenosyl-L-methionine + 2-OH-Estradiol → S-Adenosyl-homocysteine + H+ + 2-Methoxyestradiol-17beta  (cytosol)

Selenocompound metabolism
1. Selenomethionine methanethiol-lyase (deaminating) (rxn03263), EC 4.4.1.11
   H2O + Selenomethionine ⇌ NH3 + 2-Oxobutyrate + Methaneselenol  (cytosol)
2. Hydrogen selenide:NADP+ oxidoreductase (rxn11571), EC 1.8.1.-
   3 NADPH + 3 H+ + Selenite → 3 H2O + 3 NADP + Selenide  (cytosol)

lactose degradation II
1. 3-Ketolactose galactohydrolase (rxn03273), EC 3.2.1.23
   H2O + 3-Ketolactose → beta-D-Glucose + 3-Keto-beta-D-galactose  (cytosol)

Phenylpropanoid biosynthesis
1. beta-D-Glucosyl-2-coumarinate glucohydrolase (rxn03402), EC 3.2.1.21
   H2O + beta-D-Glucosyl-2-coumarinate → D-Glucose + 2-Coumarinate  (cytosol)
2. S-adenosyl-L-methionine:caffeoyl-CoA 3-O-methyltransferase (rxn04432), EC 2.1.1.104
   S-Adenosyl-L-methionine + 5-Hydroxyferuloyl-CoA ⇌ S-Adenosyl-homocysteine + H+ + Sinapoyl-CoA  (cytosol)

Biosynthesis of ansamycins
1. sedoheptulose-7-phosphate:D-glyceraldehyde-3-phosphate (rxn04443), EC 2.2.1.1
   ribose-5-phosphate + Aminofructose 6-phosphate → Sedoheptulose7-phosphate + Iminoerythrose 4-phosphate  (cytosol)

Flavone and flavonol biosynthesis
1. S-adenosyl-L-methionine:myricetin O-methyltransferase (rxn04630), EC 2.1.1.149
   S-Adenosyl-L-methionine + Myricetin → S-Adenosyl-homocysteine + H+ + Laricitrin  (cytosol)
2. S-adenosyl-L-methionine:myricetin O-methyltransferase (rxn04631), EC 2.1.1.149
   S-Adenosyl-L-methionine + Laricitrin → S-Adenosyl-homocysteine + H+ + Syringetin  (cytosol)

Naphthalene degradation
1. alcohol:NAD+ oxidoreductase (rxn04726), EC 1.1.1.1
   NADH + H+ + 1-Naphthaldehyde → NAD + 1-Naphthalenemethanol  (cytosol)
2. alcohol:NAD+ oxidoreductase (rxn04736), EC 1.1.1.1
   NADH + H+ + 2-Naphthaldehyde → NAD + (2-Naphthyl)methanol  (cytosol)

long-chain fatty acid activation
1. fatty-acid--CoA ligase (tetradecanoate) (rxn05736), EC 6.2.1.3
   ATP + CoA + H+ + Myristic acid → PPi + AMP + Myristoyl-CoA  (cytosol)

Fatty Acid Degradation
1. primary_alcohol:NAD+ oxidoreductase (rxn05871), EC 1.1.1.1, 1.1.1.71
   NADH + H+ + RCHO → NAD + 1-Alcohol  (cytosol)
2. Rubredoxin:NAD+ oxidoreductase (rxn06071), EC 1.18.1.1, 1.18.1.4
   NAD + Reduced rubredoxin ⇌ NADH + H+ + Oxidized rubredoxin  (cytosol)

Ether lipid metabolism
1. Acetyl-CoA:1-alkyl-sn-glycero-3-phosphate 2-O-acetyltransferase (rxn06664), EC 2.3.1.51
   Acyl-CoA + 1-Alkyl-sn-glycero-3-phosphate → CoA + 2-Acyl-1-alkyl-sn-glycero-3-phosphate  (cytosol)

Salmonella enterica serotype O:4 O antigen biosynthesis (group B1)
1. CDPabequose:D-mannosyl-L-rhamnosyl-D-galactose-1-diphospholipid (rxn06733), EC 2.4.1.60
   CDP-abequose + D-Mannosyl-L-rhamnosyl-D-galactose-1-diphospholipid ⇌ CDP + D-Abequosyl-D-mannosyl-rhamnosyl-D-galactose-1-diphospholipid  (cytosol)

Glycosphingolipid biosynthesis - ganglio series
1. N-Acetyl-D-galactosaminyl-(N-acetylneuraminyl)-D-galactosyl-D- (rxn06737), EC 3.2.1.52
   H2O + GM2 → N-Acetyl-D-chondrosamine + GM3  (cytosol)

UREA CYCLE
1. rxn07456, EC 6.3.5.5
   2 ATP + NH3 + H2CO3 → 2 ADP + Phosphate + H+ + Carbamoylphosphate  (cytosol)

vancomycin resistance I
1. D-Ala-D-Ala dipeptidase (rxn07466), EC 3.4.13.22, 3.4.17.14
   H2O + Ala-Ala ⇌ 2 D-Alanine  (cytosol)

Biosynthesis of unsaturated fatty acids
1. rxn07573, EC 1.1.1.-
   NADPH + H+ + 3-Oxostearoyl-CoA → NADP + 3-Hydroxystearoyl-CoA  (cytosol)

enterobacterial common antigen biosynthesis
1. UDP-N-acetylglucosamine:undecaprenylphosphate N-acetylglucosamine -1-phosphate transferase (rxn08040), EC 2.7.8.33
   UDP-N-acetylglucosamine + Undecaprenylphosphate ⇌ UMP + Undecaprenyl diphospho N-acetyl-glucosamine  (cytosol)

superpathway of fatty acid biosynthesis II (plant)
1. enoyl-[acyl-carrier-protein] reductase (NADH) (n-C16:0) (rxn08392), EC 1.3.1.9
   NADH + H+ + (2E)-Hexadecenoyl-[acp] → NAD + Palmitoyl-ACP  (cytosol)
2. fatty-acyl-ACP hydrolase (rxn08436), EC 3.1.2.14
   H2O + Palmitoyl-ACP → H+ + Palmitate + ACP  (cytosol)

palmitate biosynthesis I (animals and fungi)
1. enoyl-[acyl-carrier-protein] reductase (NADPH) (n-C16:0) (rxn08393), EC 1.3.1.10
   NADPH + H+ + (2E)-Hexadecenoyl-[acp] → NADP + Palmitoyl-ACP  (cytosol)

superpathway of phospholipid biosynthesis I (bacteria)
1. stearoyl-glycerol-3-phosphate O-acyltransferase (rxn10204), EC 2.3.1.15
   Glycerol-3-phosphate + strcoa → CoA + 1-octadecanoyl-sn-glycerol 3-phosphate  (cytosol)

Drug metabolism - cytochrome P450
1. Monoethylglycinexylidide amidohydrolase (rxn12033), EC 3.1.1.1
   H2O + Monoethylglycinexylidide ⇌ H+ + 2,6-DMA + N-Ethylglycine  (cytosol)

Lipoic acid metabolism
1. protein N6-(octanoyl)lysine:sulfur sulfurtransferase (rxn14033), EC 2.8.1.8
   2 S-Adenosyl-L-methionine + 2 S + Protein N6-(octanoyl)lysine → 2 L-Methionine + 2 5'-Deoxyadenosine + Protein N6-(lipoyl)lysine  (cytosol)

sulfide oxidation III (persulfide dioxygenase)
1. S-sulfanylglutathione:oxygen oxidoreductase (rxn14050), EC 1.13.11.18
   H2O + O2 + S-Sulfanylglutathione → GSH + Sulfite  (cytosol)

Chloroalkane and chloroalkene degradation
1. trans-3-Chloro-2-propene-1-ol:NAD+ oxidoreductase (rxn14054), EC 1.1.1.1
   NAD + trans-3-Chloro-2-propene-1-ol ⇌ NADH + H+ + 3-Chloroallyl aldehyde  (cytosol)
2. cis-3-Chloro-2-propene-1-ol:NAD+ oxidoreductase (rxn14089), EC 1.1.1.1
   NAD + cis-3-Chloro-2-propene-1-ol ⇌ NADH + H+ + cis-3-Chloroallyl aldehyde  (cytosol)

ketogluconate metabolism
1. 2-dehydro-L-idonate:NADP+ 5-oxidoreductase (rxn14063), EC 1.1.1.274
   NADP + L-Sorbosonate ⇌ NADPH + H+ + 2,5-diketo-D-gluconate  (cytosol)

ATP biosynthesis
1. ATP synthase (four protons for one ATP) (periplasm) (rxn08173), EC 3.6.3.14, 7.1.2.2
   ADP [cytosol] + Phosphate [cytosol] + 4 H+ [extracellularC] → H2O [cytosol] + ATP [cytosol] + 3 H+ [cytosol]

L-leucine degradation I
1. 4-Methyl-2-oxopentanoate:NAD+ oxidoreductase (rxn01207_1), EC 1.2.1.25
   ADP + Phosphate + Isovaleryl-CoA → ATP + CoA + Isovaleric acid  (cytosol)